Protoheme biosynthesis in Mycobacterium triviale

Class: Porphyrin-containing compound metabolism. Proteins placed by automatic annotation (unreviewed entries).

Member: coproporphyrinogen III oxidase (coproporphyrin-forming) (EC 1.3.3.15). Genes: AWC30_14130 (A0A1X2EGB6)
  coproporphyrinogen III + 3 O2 = coproporphyrin III + 3 H2O2 [RHEA:43436]
Member: coproporphyrin ferrochelatase (EC 4.99.1.9). Genes: cpfC (AWC30_03625, A0A1X2EPH4)
  Fe-coproporphyrin III + 2 H(+) = coproporphyrin III + Fe(2+) [RHEA:49572]
